AGORA2 Erwinia rhapontici BIGb0435: Glutathione metabolism
Organism: Erwinia rhapontici BIGb0435
8 reactions and 13 genes.

1. (5-Glutamyl)-peptide:amino-acid 5-glutamyltransferase (5GLUP5T1), EC 2.3.2.2
   L-3-Cyanoalanine + L-glutamate + H+ ⇌ gamma-Glutamyl-beta-cyanoalanine + H2O  (cytosol)
   Genes: Erwinia_rhapontici_BIGb0435__.RAST.CDS.4071 or Erwinia_rhapontici_BIGb0435__.RAST.CDS.4522

2. (5-Glutamyl)-peptide:amino-acid 5-glutamyltransferase (5GLUP5T2), EC 2.3.2.2
   L-3-Cyanoalanine + L-glutamate + 2 H+ → gamma-Glutamyl-3-aminopropiononitrile + CO2 + H2O  (cytosol)
   Genes: Erwinia_rhapontici_BIGb0435__.RAST.CDS.4522 or Erwinia_rhapontici_BIGb0435__.RAST.CDS.4071

3. Alanyl Aminopeptidase (Cys-Gly) (AMPTASECG), EC 3.4.11.1, 3.4.11.2, 3.4.11.23, 3.4.13.-, 3.4.13.18
   L-cysteinylglycine + H2O → L-cysteine + Glycine  (cytosol)
   Genes: (Erwinia_rhapontici_BIGb0435__.RAST.CDS.1370 or Erwinia_rhapontici_BIGb0435__.RAST.CDS.4616) or Erwinia_rhapontici_BIGb0435__.RAST.CDS.2602 or Erwinia_rhapontici_BIGb0435__.RAST.CDS.111 or Erwinia_rhapontici_BIGb0435__.RAST.CDS.4093 or Erwinia_rhapontici_BIGb0435__.RAST.CDS.205 or Erwinia_rhapontici_BIGb0435__.RAST.CDS.3709 or Erwinia_rhapontici_BIGb0435__.RAST.CDS.205

4. Gamma-Glutamylcysteine Synthetase (GLUCYS), EC 6.3.2.2
   ATP + L-cysteine + L-glutamate → ADP + gamma-L-Glutamyl-L-cysteine + H+ + phosphate  (cytosol)
   Genes: Erwinia_rhapontici_BIGb0435__.RAST.CDS.3845

5. Glutathione Synthetase (GTHS), EC 6.3.2.3
   ATP + gamma-L-Glutamyl-L-cysteine + Glycine → ADP + Reduced glutathione + H+ + phosphate  (cytosol)
   Genes: Erwinia_rhapontici_BIGb0435__.RAST.CDS.4026

6. Glutathione Peroxidase (GTHP), EC 1.11.1.9
   2 Reduced glutathione + Hydrogen peroxide → Oxidized glutathione + 2 H2O  (cytosol)
   Genes: Erwinia_rhapontici_BIGb0435__.RAST.CDS.3300

7. glutathione disulfide reductase (GTHRD), EC 1.8.1.7
   2 Reduced glutathione + NADP+ ⇌ Oxidized glutathione + H+ + NADPH  (cytosol)
   Genes: Erwinia_rhapontici_BIGb0435__.RAST.CDS.2802

8. Gamma-glutamyltransferase (GGTA), EC 2.3.2.2
   L-cysteinylglycine + L-glutamate → Reduced glutathione + H2O  (cytosol)
   Genes: Erwinia_rhapontici_BIGb0435__.RAST.CDS.4522 or Erwinia_rhapontici_BIGb0435__.RAST.CDS.4071

Genes: Erwinia_rhapontici_BIGb0435__.RAST.CDS.4071, Erwinia_rhapontici_BIGb0435__.RAST.CDS.4522, Erwinia_rhapontici_BIGb0435__.RAST.CDS.1370, Erwinia_rhapontici_BIGb0435__.RAST.CDS.4616, Erwinia_rhapontici_BIGb0435__.RAST.CDS.2602, Erwinia_rhapontici_BIGb0435__.RAST.CDS.111, Erwinia_rhapontici_BIGb0435__.RAST.CDS.4093, Erwinia_rhapontici_BIGb0435__.RAST.CDS.205, Erwinia_rhapontici_BIGb0435__.RAST.CDS.3709, Erwinia_rhapontici_BIGb0435__.RAST.CDS.3845, Erwinia_rhapontici_BIGb0435__.RAST.CDS.3300, Erwinia_rhapontici_BIGb0435__.RAST.CDS.2802, Erwinia_rhapontici_BIGb0435__.RAST.CDS.4026